A KEGG organism pathway
Organism: Myotis davidii (David's myotis) (Eukaryotes > Animals > Mammals > Chiroptera)
Projected from a reference pathway through KEGG orthologs, so not all of it need apply to this organism.

[Interactions and regulation (reference wiring, genes placed by orthology)]
The complex of VCL + TLN1/TLN2 activates ACTG1/ACTB.
The complex of ITGA5 + ITGB1 activates SRC and PTK2.
The complex of ITGA5 + ITGB1 binds ACTN4/ACTN1, ILK and TLN1/TLN2.
TLN1/TLN2 binds VCL.
ILK activates ACTG1/ACTB.
ACTN4/ACTN1 activates ACTG1/ACTB.
PTK2 binds TLN1/TLN2.
PTK2 activates CTTN/HCLS1, the complex of BCAR1 + CRK/CRKL and PXN by phosphorylation.
PTK2 indirectly activates RHOA.
RHOA activates DIAPH1 and ROCK1/ROCK2.
DIAPH1 indirectly activates ACTG1/ACTB.
ROCK1/ROCK2 activates MYL2 group (MYL2, MYL5, MYL7, MYL9, MYL10, MYL12B, MYL11, 102769087 [MYL9], 102752364 [MYL12]) by phosphorylation.
MYL2 group indirectly activates ACTG1/ACTB.
PXN activates the complex of BCAR1 + CRK/CRKL.
PXN indirectly activates CDC42.
The complex of BCAR1 + CRK/CRKL activates ELMO1/ELMO2.
CTTN/HCLS1 activates CRK/CRKL and ACTR2 group (ACTR2, ACTR3B, ACTR3, ARPC5, ARPC5L, ARPC4, ARPC3, ARPC1B, ARPC1A, ARPC2).
ACTR2 group activates ACTG1/ACTB.
SRC binds TLN1/TLN2.
SRC activates CTTN/HCLS1, the complex of BCAR1 + CRK/CRKL and PXN by phosphorylation.
SRC indirectly activates RHOA.
The complex of DOCK1 + ELMO1/ELMO2 activates RAC1.
RAC1 activates WASF1/WASF2.
WASF1/WASF2 activates ACTR2 group.
CDC42 binds WASL.
WASL activates ACTR2 group.
WASL binds VCL.
VCL binds PFN4/PFN1/PFN2.
1-Phosphatidyl-1D-myo-inositol 5-phosphate activates EGFR.
EGFR activates PIK3CA group (PIK3CA, PIK3CB, PIK3CD, PIK3R1, PIK3R3, PIK3R2).
PIK3CA group activates Phosphatidylinositol-3,4,5-trisphosphate.
Phosphatidylinositol-3,4,5-trisphosphate activates CYTH4 group (CYTH4, CYTH3, CYTH2, CYTH1) and AKT3/AKT2.
CYTH4 group activates ARF6.
ARF6 activates ARF1/102756145 [ARF1_2]/102770543 [ARF1_2].
ARF1/102756145 [ARF1_2]/102770543 [ARF1_2] activates WASF1/WASF2.
AKT3/AKT2 activates MDM2 by phosphorylation.
AKT3/AKT2 indirectly activates RPS6KB2/RPS6KB1 by phosphorylation.
AKT3/AKT2 inhibits FOXO1 group (FOXO1, FOXO3, FOXO4, FOXO6) and GSK3A/GSK3B by phosphorylation.
MDM2 inhibits TP53.
TP53 induces expression of BCL2L1 and BCL2.
ATM activates TP53.
PLCB1 group (PLCB1, PLCB4, PLCB3, PLCB2, PLCD4, PLCD3, PLCD1, PLCE1, PLCG1, PLCG2, PLCZ1) activates D-myo-Inositol 1,4,5-trisphosphate.
D-myo-Inositol 1,4,5-trisphosphate activates ITPR1/ITPR3.
ITPR1/ITPR3 activates Calcium cation.
Calcium cation activates CAST.
CAST inhibits the complex of CAPNS1 + CAPN1/CAPN2.
CAPN1/CAPN2 inhibits TP53 by phosphorylation.
BNIP3 activates PPID.
The complex of HK3 group (HK3, HKDC1, HK1, HK2) + VDAC1 indirectly inhibits BAX.
BAX indirectly activates 102752458 [CYC] group (102752458 [CYC], 102759877 [CYC], 102771029 [CYC], 102774832 [CYC]).
IL1B activates IL1R1.
IL1R1 indirectly activates TRAF6.
TRAF6 activates the complex of TAB1/TAB2/TAB3 + MAP3K7.
The complex of TAB1/TAB2/TAB3 + MAP3K7 activates CHUK/IKBKB by phosphorylation.
Lipopolysaccharide activates CD14.
CD14 activates TLR4.
TLR4 indirectly activates TRAF6.
102769995 [CASP4] indirectly activates IL1B and IL18.
TNF activates TNFRSF1A.
TNFRSF1A activates the complex of TRAF2/TRAF5 + RIPK1 + TRADD.
The complex of TRAF2/TRAF5 + RIPK1 + TRADD activates the complex of TAB1/TAB2/TAB3 + MAP3K7.
TLR5 indirectly activates TRAF6.
UBE2N/102771987 [UBE2N] activates TRAF2/TRAF5 by ubiquitination.
TNIP1 inhibits IKBKG.
The complex of CHUK/IKBKB + IKBKG phosphorylates NFKBIA/NFKBIB.
NFKBIA/NFKBIB dissociates from the complex of NFKB1 + RELA.
The complex of NFKB1 + RELA induces expression of TNF, CXCL8 and TIFA.
The complex of RBX1/CUL1/SKP1 + BTRC/FBXW11 + UBE2D2 group (UBE2D2, UBE2D3, UBE2D4, UBE2D1, 102775089 [UBE2D]) activates NFKBIA/NFKBIB by ubiquitination.
U2AF1/102771842 [U2AF1] induces expression of CXCL8, CCL5, CSF2 and IL1B.
Diacylglycerol activates PRKCD/PRKCE/PRKCQ.
PRKCD/PRKCE/PRKCQ indirectly activates TRAF2.
TRAF2 activates RIPK1.
RIPK1 activates the complex of TAB1/TAB2/TAB3 + MAP3K7.
The complex of RBCK1 + RNF31 + SHARPIN activates RIPK1 by ubiquitination.
Diacylglycerol indirectly activates the complex of BCL10 + MALT1.
The complex of BCL10 + MALT1 activates TRAF6.
D-glycero-beta-D-manno-Heptose 1,7-bisphosphate indirectly activates TIFA.
TIFA activates TRAF6.
UBE2N/102771987 [UBE2N] activates TRAF6.
The complex of NOD1 + ARHGEF2 activates RIPK2.
RIPK2 activates CHUK/IKBKB by phosphorylation.
RIPK2 indirectly activates MAPK8/MAPK9/102775351 [JNK].
RIPK2 indirectly induces expression of BCL2.
BCL2 inhibits PPID.
MAPK8/MAPK9/102775351 [JNK] activates JUN/JUNB by phosphorylation.
CGAS activates STING1 via Cyclic GMP-AMP.
ARF1/102756145 [ARF1_2]/102770543 [ARF1_2] activates STING1.
STING1 activates TBK1.
TBK1 activates IRF3.
IRF3 induces expression of IFNB1.
MAPK1/MAPK3 activates RPS6KA5 by phosphorylation.
RPS6KA5 activates 102761580 [H3] group (102761580 [H3], 102763778 [H3], 102764311 [H3], 102769025 [H3]) and CBX3 by phosphorylation.
102761580 [H3] group induces expression of CXCL8.
CBX3 induces expression of CXCL8.
The complex of ATG16L1 + ATG5 + ATG12 activates MAP1LC3A/MAP1LC3B.
MYD88 indirectly activates TBK1.
RRAGA group (RRAGA, RRAGB, RRAGC, RRAGD) activates MTOR/RPTOR/AKT1S1.
1-Phosphatidyl-1D-myo-inositol 3-phosphate binds WIPI1/WIPI2.
WIPI1/WIPI2 binds TECPR1.
TECPR1 binds ATG5.
MAP1LC3A/MAP1LC3B binds SQSTM1 and CALCOCO2.
CALCOCO2 binds UBA52 group (UBA52, RPS27A, UBB, UBC, 102771027 [RP-L40e], 102771342 [RP-L40e]) and SEPTIN2 group (SEPTIN2, SEPTIN3, SEPTIN9, SEPTIN12, SEPTIN6, SEPTIN8, SEPTIN11, SEPTIN7).
SQSTM1 binds UBA52 group and SEPTIN2 group.
102754026 [C3] is linked to ATG16L1 (relation type not given).
ATG16L1 is linked to MAP1LC3A/MAP1LC3B (relation type not given).
FNBP1/FNBP1L indirectly inhibits SQSTM1 and CALCOCO2.
NAIP activates NLRC4.
NLRC4 activates the complex of PYCARD + 102769699 [CASP1].
GLMN inhibits NLRP3 and NLRC4.
NLRP3 activates the complex of PYCARD + 102769699 [CASP1].
102769699 [CASP1] activates IL1B and IL18.

[Genes]
HK3 (102760926): hexokinase 3 [K00844; EC 2.7.1.1]
HKDC1 (102762722): hexokinase domain containing 1 [K00844; EC 2.7.1.1]
HK1 (102763004): hexokinase 1 [K00844; EC 2.7.1.1]
HK2 (102767710): hexokinase 2 [K00844; EC 2.7.1.1]
PIK3C3 (102773363): phosphatidylinositol 3-kinase catalytic subunit type 3 [K00914; EC 2.7.1.137]
PIK3CA (102758951): phosphatidylinositol-4,5-bisphosphate 3-kinase catalytic subunit alpha [K00922; EC 2.7.1.153]
PIK3CB (102764343): phosphatidylinositol-4,5-bisphosphate 3-kinase catalytic subunit beta [K00922; EC 2.7.1.153]
PIK3CD (102766356): phosphatidylinositol-4,5-bisphosphate 3-kinase catalytic subunit delta [K00922; EC 2.7.1.153]
PLCG1 (102756475): phospholipase C gamma 1 [K01116; EC 3.1.4.11]
CAPN1 (102770312): calpain 1 [K01367; EC 3.4.22.52]
102769699: caspase-1 [K01370; EC 3.4.22.36]
BAX (102761803): BCL2 associated X, apoptosis regulator [K02159]
BCL2 (102769473): BCL2, apoptosis regulator [K02161]
NFKB1 (102770715): nuclear factor kappa B subunit 1 [K02580]
NFKBIB (102768871): NFKB inhibitor beta [K02581]
PIK3R1 (102753036): phosphoinositide-3-kinase regulatory subunit 1 [K02649]
PIK3R3 (102760468): phosphoinositide-3-kinase regulatory subunit 3 [K02649]
PIK3R2 (102763670): phosphoinositide-3-kinase regulatory subunit 2 [K02649]
RIPK1 (102770973): receptor interacting serine/threonine kinase 1 [K02861; EC 2.7.11.1]
102771027: ubiquitin-like [K02927]
102771342: polyubiquitin-D-like [K02927]
UBA52 (102773513): ubiquitin A-52 residue ribosomal protein fusion product 1 [K02927]
RPS27A (102771802): ribosomal protein S27a [K02977]
GSK3B (102751662): glycogen synthase kinase 3 beta [K03083; EC 2.7.11.26]
SKP1 (102756513): S-phase kinase associated protein 1 [K03094]
TNF (102758774): tumor necrosis factor [K03156]
TNFRSF1A (102768884): TNF receptor superfamily member 1A [K03158]
TRADD (102757347): TNFRSF1A associated via death domain [K03171]
TRAF2 (102772361): TNF receptor associated factor 2 [K03173; EC 2.3.2.27]
TRAF6 (102765934): TNF receptor associated factor 6 [K03175; EC 2.3.2.27]
CUL1 (102771406): cullin 1 [K03347]
BTRC (102752909): beta-transducin repeat containing E3 ubiquitin protein ligase [K03362]
FBXW11 (102759029): F-box and WD repeat domain containing 11 [K03362]
CAPN2 (102769788): calpain-2 catalytic subunit [K03853; EC 3.4.22.53]
RBX1 (102760790): ring-box 1 [K03868; EC 2.3.2.32]
102754026: complement C3-like [K03990]
CAST (102772833): calpastatin [K04281]
EGFR (102775204): epidermal growth factor receptor [K04361; EC 2.7.10.1]
MAPK1 (102769037): mitogen-activated protein kinase 1 [K04371; EC 2.7.11.24]
MAPK3 (102775211): mitogen-activated protein kinase 3 [K04371; EC 2.7.11.24]
IL1R1 (102775132): interleukin 1 receptor type 1 [K04386]
CD14 (102773178): CD14 molecule [K04391]
RAC1 (102759477): ras-related C3 botulinum toxin substrate 1 (rho family, small GTP binding protein Rac1) [K04392]
CDC42 (102758165): cell division cycle 42 [K04393]
102769995: caspase 4 [K04394; EC 3.4.22.57, 3.4.22.64]
TAB1 (102752149): TGF-beta activated kinase 1 (MAP3K7) binding protein 1 [K04403]
TAB2 (102770532): TGF-beta activated kinase 1/MAP3K7 binding protein 2 [K04404]
MAP3K7 (102763957): mitogen-activated protein kinase kinase kinase 7 [K04427; EC 2.7.11.25]
CRK (102758195): CRK proto-oncogene, adaptor protein [K04438]
CRKL (102761799): CRK like proto-oncogene, adaptor protein [K04438]
MAPK8 (102764416): mitogen-activated protein kinase 8 [K04440; EC 2.7.11.24]
MAPK9 (102772062): mitogen-activated protein kinase 9 [K04440; EC 2.7.11.24]
102775351: mitogen-activated protein kinase 10 [K04440; EC 2.7.11.24]
MAPK14 (102755728): mitogen-activated protein kinase 14 [K04441; EC 2.7.11.24]
MAPK13 (102756012): mitogen-activated protein kinase 13 [K04441; EC 2.7.11.24]
MAPK12 (102770021): mitogen-activated protein kinase 12 [K04441; EC 2.7.11.24]
MAPK11 (102770309): mitogen-activated protein kinase 11 [K04441; EC 2.7.11.24]
RPS6KA5 (102754112): ribosomal protein S6 kinase A5 [K04445; EC 2.7.11.1]
JUN (102752693): Jun proto-oncogene, AP-1 transcription factor subunit [K04448]
JUNB (107183844): JunB proto-oncogene, AP-1 transcription factor subunit [K04448]
TP53 (102759012): tumor protein p53 [K04451]
AKT3 (102772266): AKT serine/threonine kinase 3 [K04456; EC 2.7.11.1]
AKT2 (102773065): AKT serine/threonine kinase 2 [K04456; EC 2.7.11.1]
CHUK (102760888): conserved helix-loop-helix ubiquitous kinase [K04467; EC 2.7.11.10]
RHOA (102751353): ras homolog family member A [K04513]
ROCK1 (102757900): Rho associated coiled-coil containing protein kinase 1 [K04514; EC 2.7.11.39]
IL1B (102769803): interleukin 1 beta [K04519]
BCL2L1 (102753986): BCL2 like 1 [K04570]
RPS6KB2 (102763828): ribosomal protein S6 kinase B2 [K04688; EC 2.7.11.1]
RPS6KB1 (102775361): ribosomal protein S6 kinase B1 [K04688; EC 2.7.11.1]
ATM (102764679): ATM serine/threonine kinase [K04728; EC 2.7.11.1]
MYD88 (107183283): myeloid differentiation primary response 88 [K04729]
NFKBIA (102763089): NFKB inhibitor alpha [K04734]
RELA (102770704): RELA proto-oncogene, NF-kB subunit [K04735]
ITPR1 (102755292): inositol 1,4,5-trisphosphate receptor type 1 [K04958]
ITPR3 (102764661): inositol 1,4,5-trisphosphate receptor type 3 [K04960]
TBK1 (102769631): TANK binding kinase 1 [K05410; EC 2.7.11.10]
IRF3 (102760165): interferon regulatory factor 3 [K05411]
IFNB1 (102765800): interferon beta 1 [K05415]
CSF2 (102768422): colony stimulating factor 2 [K05427]
IL18 (102761769): interleukin 18 [K05482]
ACTG1 (102766109): actin gamma 1 [K05692]
ACTB (102772396): actin beta [K05692]
ACTN4 (102762055): actinin alpha 4 [K05699]
ACTN1 (102773341): actinin alpha 1 [K05699]
VCL (102757506): vinculin [K05700]
SRC (102769511): SRC proto-oncogene, non-receptor tyrosine kinase [K05704; EC 2.7.10.2]
ITGB1 (102757018): integrin subunit beta 1 [K05719]
PTK2 (102754742): protein tyrosine kinase 2 [K05725; EC 2.7.10.2]
BCAR1 (102751761): BCAR1, Cas family scaffolding protein [K05726]
DIAPH1 (102755905): diaphanous related formin 1 [K05740]
WASF2 (102752634): WAS protein family member 2 [K05748]
WASF1 (102756548): WAS protein family member 1 [K05753]
ARPC5 (102755217): actin related protein 2/3 complex subunit 5 [K05754]
ARPC5L (102767696): actin related protein 2/3 complex subunit 5 like [K05754]
ARPC4 (102762516): actin related protein 2/3 complex subunit 4 [K05755]
ARPC3 (102752396): actin related protein 2/3 complex subunit 3 [K05756]
ARPC1B (102773997): actin related protein 2/3 complex subunit 1B [K05757]
ARPC1A (102774285): actin related protein 2/3 complex subunit 1A [K05757]
ARPC2 (102754426): actin related protein 2/3 complex subunit 2 [K05758]
PFN4 (102751567): profilin family member 4 [K05759]
PFN1 (102759225): profilin 1 [K05759]
PFN2 (102765189): profilin 2 [K05759]
PXN (102770591): paxillin [K05760]
PLCD4 (102758829): phospholipase C delta 4 [K05857; EC 3.1.4.11]
PLCD3 (102760213): phospholipase C delta 3 [K05857; EC 3.1.4.11]
PLCD1 (102760355): phospholipase C delta 1 [K05857; EC 3.1.4.11]
PLCB1 (102751685): phospholipase C beta 1 [K05858; EC 3.1.4.11]
PLCB4 (102751959): phospholipase C beta 4 [K05858; EC 3.1.4.11]
PLCB3 (102755123): phospholipase C beta 3 [K05858; EC 3.1.4.11]
PLCB2 (102760520): phospholipase C beta 2 [K05858; EC 3.1.4.11]
PLCG2 (102773476): phospholipase C gamma 2 [K05859; EC 3.1.4.11]
PLCE1 (102754476): phospholipase C epsilon 1 [K05860; EC 3.1.4.11]
PLCZ1 (102752787): phospholipase C zeta 1 [K05861; EC 3.1.4.11]
VDAC1 (102758773): voltage dependent anion channel 1 [K05862]
PPID (102763829): peptidylprolyl isomerase D [K05864; EC 5.2.1.8]
PRKCD (102760591): protein kinase C delta [K06068; EC 2.7.11.13]
CTTN (102767053): cortactin [K06106]
HCLS1 (102773305): hematopoietic cell-specific Lyn substrate 1 [K06106]
CD44 (102773019): CD44 antigen [K06256]
TLN1 (102762143): talin 1 [K06271]
TLN2 (102772298): talin 2 [K06271]
ILK (102764668): integrin linked kinase [K06272; EC 2.7.11.1]
ITGA5 (102775400): integrin subunit alpha 5 [K06484]
MDM2 (102771162): MDM2 proto-oncogene [K06643; EC 2.3.2.27]
UBE2D2 (102753715): ubiquitin conjugating enzyme E2 D2 [K06689; EC 2.3.2.23]
UBE2D3 (102769929): ubiquitin conjugating enzyme E2 D3 [K06689; EC 2.3.2.23]
UBE2D4 (102774993): ubiquitin conjugating enzyme E2 D4 (putative) [K06689; EC 2.3.2.23]
UBE2D1 (102775019): ubiquitin conjugating enzyme E2 D1 [K06689; EC 2.3.2.23]
102775089: ubiquitin-conjugating enzyme E2 D3 [K06689; EC 2.3.2.23]
FOXO1 (102766094): forkhead box O1 [K07201]
MTOR (102766933): mechanistic target of rapamycin [K07203; EC 2.7.11.1]
RPTOR (102754661): regulatory associated protein of MTOR complex 1 [K07204]
IKBKB (102773824): inhibitor of nuclear factor kappa B kinase subunit beta [K07209; EC 2.7.11.10]
IKBKG (102772051): inhibitor of nuclear factor kappa B kinase subunit gamma [K07210]
BCL10 (102754216): B-cell CLL/lymphoma 10 [K07368]
MALT1 (102752274): MALT1 paracaspase [K07369; EC 3.4.22.-]
102756145: ADP-ribosylation factor 2 [K07937]
102770543: ADP-ribosylation factor 1-like [K07937]
ARF1 (102772950): ADP ribosylation factor 1 [K07937]
ARF6 (102774539): ADP ribosylation factor 6 [K07941]
PIK3R4 (102769127): phosphoinositide-3-kinase regulatory subunit 4 [K08333; EC 2.7.11.1]
102756370: beclin-2-like [K08334]
BECN1 (102757009): beclin 1 [K08334]
102767074: beclin-2-like [K08334]
102771698: beclin-2-like [K08334]
ATG12 (102772152): autophagy related 12 [K08336]
ATG5 (102766143): autophagy related 5 [K08339]
CAPNS1 (102766742): calpain, small subunit 1 [K08583]
NOD1 (102774468): nucleotide-binding oligomerization domain-containing protein 1 [K08727]
102752458: cytochrome c [K08738]
102759877: cytochrome c [K08738]
102771029: cytochrome c [K08738]
102774832: cytochrome c [K08738]
UBC (102753324): ubiquitin B/C [K08770]
UBB (102764816): ubiquitin B [K08770]
GSK3A (102765679): glycogen synthase kinase 3 alpha [K08822; EC 2.7.11.26]
RIPK2 (102771269): receptor interacting serine/threonine kinase 2 [K08846; EC 2.7.11.1]
FOXO3 (102751393): forkhead box O3 [K09408]
TRAF5 (102764568): TNF receptor associated factor 5 [K09849]
CXCL8 (102761051): C-X-C motif chemokine ligand 8 [K10030]
TLR4 (102756242): toll like receptor 4 [K10160]
TLR5 (102775427): toll-like receptor 5 [K10168]
MYL2 (102754925): myosin light chain 2 [K10351]
MAP1LC3A (102758467): microtubule associated protein 1 light chain 3 alpha [K10435]
MAP1LC3B (102764249): microtubule associated protein 1 light chain 3 beta [K10435]
UBE2N (102769898): ubiquitin conjugating enzyme E2 N [K10580; EC 2.3.2.23]
102771987: ubiquitin-conjugating enzyme E2 N [K10580; EC 2.3.2.23]
RBCK1 (102759068): RANBP2-type and C3HC4-type zinc finger containing 1 [K10630; EC 2.3.2.31]
102761580: histone H3.1 [K11253]
102763778: histone H3.1 [K11253]
102764311: histone H3.3 [K11253]
102769025: histone H3, embryonic [K11253]
CBX3 (102773803): chromobox protein 3 [K11586]
RNF31 (102767669): ring finger protein 31 [K11974; EC 2.3.2.31]
FOXO4 (102756878): forkhead box O4 [K12358]
ELMO1 (102763070): engulfment and cell motility protein 1 [K12366]
CCL5 (102765937): C-C motif chemokine ligand 5 [K12499]
STING1 (102754009): transmembrane protein 173 [K12654]
MYL5 (102753435): myosin light chain 5 [K12753]
MYL7 (102752867): myosin light chain 7 [K12754]
MYL9 (102752273): myosin light chain 9 [K12755]
102769087: myosin regulatory light polypeptide 9 [K12755]
MYL10 (102754378): myosin light chain 10 [K12756]
MYL12B (102752077): myosin regulatory light chain 12B [K12757]
102752364: myosin regulatory light polypeptide 9 [K12757]
MYL11 (102770603): myosin light chain, phosphorylatable, fast skeletal muscle [K12758]
ARHGEF2 (102763460): Rho/Rac guanine nucleotide exchange factor 2 [K12791]
TAB3 (102772625): TAK1-binding protein 3 [K12793]
PYCARD (102770333): apoptosis-associated speck-like protein containing a CARD [K12799]
NLRP3 (102755091): NLR family pyrin domain containing 3 [K12800]
NLRC4 (102755951): NLR family CARD domain-containing protein 4 [K12805]
NAIP (102772093): baculoviral IAP repeat-containing protein 1 [K12807]
U2AF1 (102765255): splicing factor U2AF 35 kDa subunit [K12836]
102771842: splicing factor U2AF 35 kDa subunit [K12836]
DOCK1 (102766017): dedicator of cytokinesis 1 [K13708]
SQSTM1 (102770732): sequestosome 1 [K14381]
BNIP3 (102764592): BCL2 interacting protein 3 [K15464]
AKT1S1 (102758931): AKT1 substrate 1 [K16184]
RRAGA (102759027): Ras related GTP binding A [K16185]
RRAGB (102761016): Ras related GTP binding B [K16185]
RRAGC (102757588): Ras related GTP binding C [K16186]
RRAGD (102774368): Ras related GTP binding D [K16186]
SEPTIN3 (102754393): septin 3/9/12 [K16938]
SEPTIN9 (102765081): septin 3/9/12 [K16938]
SEPTIN12 (102766708): septin 3/9/12 [K16938]
SEPTIN6 (102753867): septin 6/8/11 [K16939]
SEPTIN8 (102764235): septin 6/8/11 [K16939]
SEPTIN11 (102769747): septin 6/8/11 [K16939]
SEPTIN2 (102766512): septin 2 [K16942]
SEPTIN7 (102764512): septin 7 [K16944]
ACTR2 (102753387): ARP2 actin related protein 2 homolog [K17260]
ROCK2 (102763604): Rho associated coiled-coil containing protein kinase 2 [K17388; EC 2.7.11.39]
CGAS (102775467): cyclic GMP-AMP synthase [K17834; EC 2.7.7.86]
FOXO6 (102754422): forkhead box O6 [K17847]
ATG14 (102755855): autophagy related 14 [K17889]
ATG16L1 (102769786): autophagy related 16 like 1 [K17890]
WIPI1 (102762786): WD repeat domain, phosphoinositide interacting 1 [K17908]
WIPI2 (102772683): WD repeat domain, phosphoinositide interacting 2 [K17908]
TECPR1 (102767208): tectonin beta-propeller repeat containing 1 [K17988]
PRKCE (102759931): protein kinase C epsilon [K18050; EC 2.7.11.13]
PRKCQ (102767625): protein kinase C theta [K18052; EC 2.7.11.13]
CYTH4 (102751390): cytohesin 4 [K18441]
CYTH3 (102759201): cytohesin 3 [K18441]
CYTH2 (102759685): cytohesin 2 [K18441]
CYTH1 (102767531): cytohesin 1 [K18441]
ACTR3B (102762176): ARP3 actin related protein 3 homolog B [K18584]
ACTR3 (102767182): ARP3 actin related protein 3 homolog [K18584]
ELMO2 (102763052): engulfment and cell motility protein 2 [K18985]
FNBP1 (102766394): formin binding protein 1 [K20121]
FNBP1L (102769672): formin binding protein 1 like [K20121]
SHARPIN (102760604): SHANK associated RH domain interactor [K20894]
CALCOCO2 (102756337): calcium binding and coiled-coil domain 2 [K21348]
GLMN (102766418): glomulin, FKBP associated protein [K23345]
WASL (102757603): Wiskott-Aldrich syndrome like [K23612]
TIFA (102762595): TRAF-interacting protein with FHA domain-containing protein A [K23826]
TNIP1 (102770486): TNFAIP3-interacting protein 1 [K23829]

Name of this pathway: Shigellosis - Myotis davidii (David's myotis)
KEGG pathway myd05131
Class: Human Diseases > Infectious disease: bacterial
